IMP biosynthesis via de novo pathway in Marinomonas polaris DSM 16579

Class: Purine metabolism. Proteins placed by automatic annotation (unreviewed entries).

Sub-pathway: IMP from 5-formamido-1-(5-phospho-D-ribosyl)imidazole-4-carboxamide
Step 1 of 1: IMP cyclohydrolase (EC 3.5.4.10); phosphoribosylaminoimidazolecarboxamide formyltransferase (EC 2.1.2.3). Genes: purH (SAMN02745753_00512, A0A1M4UXW4)
  IMP + H2O = 5-formamido-1-(5-phospho-D-ribosyl)imidazole-4-carboxamide [RHEA:18445]
  (6R)-10-formyltetrahydrofolate + 5-amino-1-(5-phospho-beta-D-ribosyl)imidazole-4-carboxamide = 5-formamido-1-(5-phospho-D-ribosyl)imidazole-4-carboxamide + (6S)-5,6,7,8-tetrahydrofolate [RHEA:22192]

Sub-pathway: N(1)-(5-phospho-D-ribosyl)glycinamide from 5-phospho-alpha-D-ribose 1-diphosphate
Step 1 of 2: amidophosphoribosyltransferase (EC 2.4.2.14). Genes: purF (SAMN02745753_01612, A0A1M5A6E0)
  5-phospho-beta-D-ribosylamine + L-glutamate + diphosphate = 5-phospho-alpha-D-ribose 1-diphosphate + L-glutamine + H2O [RHEA:14905]
Step 2 of 2: phosphoribosylamine--glycine ligase (EC 6.3.4.13). Genes: purD (SAMN02745753_00513, A0A1M4UY60)
  5-phospho-beta-D-ribosylamine + glycine + ATP = N(1)-(5-phospho-beta-D-ribosyl)glycinamide + ADP + phosphate + H(+) [RHEA:17453]

Sub-pathway: N(2)-formyl-N(1)-(5-phospho-D-ribosyl)glycinamide from N(1)-(5-phospho-D-ribosyl)glycinamide (10-formyl THF route)
Step 1 of 1: phosphoribosylglycinamide formyltransferase 1 (EC 2.1.2.2). Genes: purN (SAMN02745753_02436, A0A1M5DLU7)
  N(1)-(5-phospho-beta-D-ribosyl)glycinamide + (6R)-10-formyltetrahydrofolate = N(2)-formyl-N(1)-(5-phospho-beta-D-ribosyl)glycinamide + (6S)-5,6,7,8-tetrahydrofolate + H(+) [RHEA:15053]

Sub-pathway: 5-amino-1-(5-phospho-D-ribosyl)imidazole from N(2)-formyl-N(1)-(5-phospho-D-ribosyl)glycinamide
Step 1 of 2: phosphoribosylformylglycinamidine synthase (EC 6.3.5.3). Genes: purL (SAMN02745753_04505, A0A1M5MQU5)
  N(2)-formyl-N(1)-(5-phospho-beta-D-ribosyl)glycinamide + L-glutamine + ATP + H2O = 2-formamido-N(1)-(5-O-phospho-beta-D-ribosyl)acetamidine + L-glutamate + ADP + phosphate + H(+) [RHEA:17129]
Step 2 of 2: phosphoribosylformylglycinamidine cyclo-ligase (EC 6.3.3.1). Genes: purM (SAMN02745753_02437, A0A1M5DLV6)
  2-formamido-N(1)-(5-O-phospho-beta-D-ribosyl)acetamidine + ATP = 5-amino-1-(5-phospho-beta-D-ribosyl)imidazole + ADP + phosphate + H(+) [RHEA:23032]

Sub-pathway: 5-amino-1-(5-phospho-D-ribosyl)imidazole-4-carboxylate from 5-amino-1-(5-phospho-D-ribosyl)imidazole (N5-CAIR route)
Step 1 of 2: 5-(carboxyamino)imidazole ribonucleotide synthase (EC 6.3.4.18). Genes: purK (SAMN02745753_01913, A0A1M5BMZ0)
  5-amino-1-(5-phospho-beta-D-ribosyl)imidazole + hydrogencarbonate + ATP = 5-carboxyamino-1-(5-phospho-D-ribosyl)imidazole + ADP + phosphate + 2 H(+) [RHEA:19317]
Step 2 of 2: 5-(carboxyamino)imidazole ribonucleotide mutase (EC 5.4.99.18). Genes: purE (SAMN02745753_01914, A0A1M5BNM6)
  5-carboxyamino-1-(5-phospho-D-ribosyl)imidazole + H(+) = 5-amino-1-(5-phospho-D-ribosyl)imidazole-4-carboxylate [RHEA:13193]

Sub-pathway: 5-amino-1-(5-phospho-D-ribosyl)imidazole-4-carboxamide from 5-amino-1-(5-phospho-D-ribosyl)imidazole-4-carboxylate
Step 1 of 2: phosphoribosylaminoimidazolesuccinocarboxamide synthase (EC 6.3.2.6). Genes: purC (SAMN02745753_01519, A0A1M4ZW89)
  5-amino-1-(5-phospho-D-ribosyl)imidazole-4-carboxylate + L-aspartate + ATP = (2S)-2-[5-amino-1-(5-phospho-beta-D-ribosyl)imidazole-4-carboxamido]succinate + ADP + phosphate + 2 H(+) [RHEA:22628]
Step 2 of 2: adenylosuccinate lyase (EC 4.3.2.2). Genes: SAMN02745753_03541 (A0A1M5I743)
  N(6)-(1,2-dicarboxyethyl)-AMP = fumarate + AMP [RHEA:16853]
  (2S)-2-[5-amino-1-(5-phospho-beta-D-ribosyl)imidazole-4-carboxamido]succinate = 5-amino-1-(5-phospho-beta-D-ribosyl)imidazole-4-carboxamide + fumarate [RHEA:23920]

Sub-pathway: formate from 10-formyl-5,6,7,8-tetrahydrofolate
Step 1 of 1: formyltetrahydrofolate deformylase (EC 3.5.1.10). Genes: purU (SAMN02745753_00413, A0A1M4TZ22), purU (SAMN02745753_02490, A0A1M5DSA5)
  (6R)-10-formyltetrahydrofolate + H2O = (6S)-5,6,7,8-tetrahydrofolate + formate + H(+) [RHEA:19833]
